One subsystem of EMBL GEMs Actinopolymorpha singaporensis DSM 22024, a genome-scale metabolic model of Actinopolymorpha singaporensis DSM 22024: 14 reactions and 25 genes.
The model file names no subsystems; reactions are grouped by the subsystem or pathway that their identifiers have in BiGG, VMH, KEGG or MetaCyc, so a group may be only a fragment of its pathway.

1. Aspartate kinase, EC 2.7.2.4
   L-Aspartate + ATP <=> 4-Phospho-L-aspartate + ADP  (cytosol)
   Genes: WP_092652293.1

2. Aspartate-semialdehyde dehydrogenase, EC 1.2.1.11
   L-Aspartate 4-semialdehyde + NADP+ + Phosphate <=> 4-Phospho-L-aspartate + H+ + NADPH  (cytosol)
   Genes: WP_092649770.1

3. L-allo-threonine dehydrogenase, EC 1.1.1.381
   L-Allo-threonine + NADP+ <=> L-2-Amino-3-oxobutanoate + H+ + NADPH  (cytosol)
   Genes: WP_092650228.1 or WP_092652950.1

4. Homoserine dehydrogenase (NADPH), EC 1.1.1.3
   L-Homoserine + NADP+ <=> L-Aspartate 4-semialdehyde + H+ + NADPH  (cytosol)
   Genes: WP_092656487.1

5. Dihydrodipicolinate synthase
   L-Aspartate 4-semialdehyde + Pyruvate => 2,3-Dihydrodipicolinate + H+ + 2 H2O  (cytosol)
   Genes: WP_092653125.1 or WP_092653656.1 or WP_092655746.1 or WP_092656117.1 or WP_092656201.1

6. Dihydrodipicolinate reductase (NADPH), EC 1.3.1.26
   2,3-Dihydrodipicolinate + H+ + NADPH => NADP+ + 2,3,4,5-Tetrahydrodipicolinate  (cytosol)
   Genes: WP_092658267.1

7. Tetrahydrodipicolinate succinylase, EC 2.3.1.117
   H2O + Succinyl-CoA + 2,3,4,5-Tetrahydrodipicolinate => CoA + N-Succinyl-2-L-amino-6-oxoheptanedioate  (cytosol)
   Genes: WP_092650503.1 or WP_092656737.1

8. Succinyldiaminopimelate transaminase, EC 2.6.1.17
   2-Oxoglutarate + N-Succinyl-LL-2,6-diaminoheptanedioate <=> L-Glutamate + N-Succinyl-2-L-amino-6-oxoheptanedioate  (cytosol)
   Genes: WP_092650234.1 or WP_092656745.1

9. Homoserine kinase, EC 2.7.1.39
   ATP + L-Homoserine => ADP + H+ + O-Phospho-L-homoserine  (cytosol)
   Genes: WP_092656486.1

10. Threonine synthase, EC 4.2.3.1
   H2O + O-Phospho-L-homoserine => Phosphate + L-Threonine  (cytosol)
   Genes: WP_092649941.1 or WP_092657927.1 or WP_092658383.1

11. Succinyl-diaminopimelate desuccinylase, EC 3.5.1.18
   H2O + N-Succinyl-LL-2,6-diaminoheptanedioate => LL-2,6-Diaminoheptanedioate + Succinate  (cytosol)
   Genes: WP_092655704.1 or WP_092656735.1 or WP_092657058.1

12. Diaminopimelate epimerase, EC 5.1.1.7
   LL-2,6-Diaminoheptanedioate <=> Meso-2,6-Diaminoheptanedioate  (cytosol)
   Genes: WP_092656052.1

13. Diaminopimelate decarboxylase, EC 4.1.1.20
   Meso-2,6-Diaminoheptanedioate + H+ => CO2 + L-Lysine  (cytosol)
   Genes: WP_092656489.1

14. Lysine decarboxylase, EC 4.1.1.18
   H+ + L-Lysine => 1,5-Diaminopentane + CO2  (cytosol)
   Genes: WP_092653140.1

Genes: WP_092649770.1, WP_092652293.1, WP_092650228.1, WP_092652950.1, WP_092656489.1, WP_092656052.1, WP_092658267.1, WP_092653125.1, WP_092653656.1, WP_092655746.1, WP_092656117.1, WP_092656201.1, WP_092656487.1, WP_092656486.1, WP_092653140.1, WP_092655704.1, WP_092656735.1, WP_092657058.1, WP_092650234.1, WP_092656745.1, WP_092650503.1, WP_092656737.1, WP_092649941.1, WP_092657927.1, WP_092658383.1

Subsystem: Threonine and Lysine Metabolism